Organism: Pseudoselenomonas ruminis. Proteins placed by automatic annotation (unreviewed entries).

Sub-pathway: UDP from UMP (UMPK route)
Step 1 of 1: UMP kinase (EC 2.7.4.22). Genes: pyrH (FZ040_06560, A0A5D6W983)
  UMP + ATP = UDP + ADP [RHEA:24400]

Sub-pathway: CTP from UDP
Step 2 of 2: CTP synthase (glutamine hydrolyzing) (EC 6.3.4.2). Genes: pyrG (FZ040_06130, A0A5D6W5C5)
  UTP + L-glutamine + ATP + H2O = CTP + L-glutamate + ADP + phosphate + 2 H(+) [RHEA:26426]
  L-glutamine + H2O = L-glutamate + NH4(+) [RHEA:15889]
  UTP + NH4(+) + ATP = CTP + ADP + phosphate + 2 H(+) [RHEA:16597]

Pathway: CTP biosynthesis via de novo pathway (pyrimidine metabolism) in Pseudoselenomonas ruminis.
